Organism: Phytophthora kernoviae. Proteins placed by automatic annotation (unreviewed entries).

Sub-pathway: L-ectoine from L-aspartate 4-semialdehyde
Step 3 of 3: ectoine synthase (EC 4.2.1.108). Genes: BBO99_00004206 (A0A421ETC7)
  (2S)-4-acetamido-2-aminobutanoate = L-ectoine + H2O [RHEA:17281]

Pathway: ectoine biosynthesis (amine and polyamine biosynthesis) in Phytophthora kernoviae.
